Autophagy - other - Rhopilema esculentum
KEGG pathway res04136
Organism: Rhopilema esculentum (Eukaryotes > Animals > other Eumetazoa > Cnidarians)
Projected from a reference pathway through KEGG orthologs, so not all of it need apply to this organism.
Only part of this genome's gene assignments is listed here.
Class: Cellular Processes > Transport and catabolism

Autophagy is a degradative pathway for the removal of cytoplasmic materials in eukaryotic cells, and is characterized by the formation of a double-membrane structure called the autophagosome, either in a housekeeping capacity or during stress and senescence. The process of autophagy could be divided into several stages: induction, vesicle nucleation, elongation and closure, and fusion and digestion. Most essential autophagic machineries are conserved throughout eukaryotes (see map04140 for animals and map04138 for fungi). This map is for other eukaryotes including plants and protists, where autophagy related genes (ATGs) play similar roles in the life cycle. However, autophagy has been relatively less studied in lower eukaryotes.

## Interactions and regulation (reference wiring, genes placed by orthology)
* Key: -> activation, -| inhibition, => induced expression, =| repressed expression, --- binding, -+- dissociation, ..> indirect effect, -/- lost interaction, ... state change.
* 135692201 [RAPTOR] --- 135686846 [MTOR]
* 135686846 [MTOR] --- 135691766 [MLST8]
* the complex of 135692201 [RAPTOR] + 135686846 [MTOR] + 135691766 [MLST8] -| the complex of 135683656 [ULK2] + 135695850 [ATG13] + 135680771 [ATG101] (phosphorylation)
* the complex of 135692201 [RAPTOR] + 135686846 [MTOR] + 135691766 [MLST8] -> 135682720 [IGBP1]
* 135682720 [IGBP1] -> 135695070 [PPP2C]
* 135695070 [PPP2C] -| the complex of 135683656 [ULK2] + 135695850 [ATG13] + 135680771 [ATG101] (dephosphorylation)
* 135683656 [ULK2] -> 135695850 [ATG13]
* 135695850 [ATG13] --- 135680771 [ATG101]
* 135687183 [PIK3C3] -> 1-Phosphatidyl-D-myo-inositol (phosphorylation)
* 135694334 [ATG10L] -> 135691961 [ATG12]
* 135693729 [ATG5] --- 135691961 [ATG12]
* 135684241 [ATG16L1] --- the complex of 135691961 [ATG12] + 135693729 [ATG5]
* the complex of 135684241 [ATG16L1] + 135691961 [ATG12] + 135693729 [ATG5] -> 135688579 [GABARAP]/135690668 [GABARAP] (indirect effect)
* the complex of 135684241 [ATG16L1] + 135691961 [ATG12] + 135693729 [ATG5] -> 135684575 [ATG3]
* 135684575 [ATG3] -> 135688579 [GABARAP]/135690668 [GABARAP]
* 135684824 [ATG4]/135694432 [ATG4] -> 135688579 [GABARAP]/135690668 [GABARAP]
* 135684824 [ATG4]/135694432 [ATG4] -| the complex of 135688579 [GABARAP]/135690668 [GABARAP] + Phosphatidylethanolamine
* 135686758 [ATG7] -> 135691961 [ATG12]; 135688579 [GABARAP]/135690668 [GABARAP]

## Genes
* 135687183: phosphatidylinositol 3-kinase catalytic subunit type 3-like isoform X1 [K00914; EC 2.7.1.137]
* 135695070: serine\/threonine-protein phosphatase 2A catalytic subunit beta isoform [K04382; EC 3.1.3.16]
* 135686846: serine\/threonine-protein kinase mTOR-like [K07203; EC 2.7.11.1]
* 135692201: regulatory-associated protein of mTOR-like [K07204]
* 135691766: target of rapamycin complex subunit lst8-like [K08266]
* 135683656: serine\/threonine-protein kinase ULK1-like isoform X1 [K08269; EC 2.7.11.1]
* 135695850: autophagy-related protein 13-like [K08331]
* 135688514: phosphoinositide 3-kinase regulatory subunit 4-like [K08333; EC 2.7.11.1]
* 135681574: beclin-1-like isoform X1 [K08334]
* 135691961: autophagy protein 12-like [K08336]
* 135686758: ubiquitin-like modifier-activating enzyme ATG7 isoform X1 [K08337]
* 135693729: autophagy protein 5-like isoform X1 [K08339]
* 135688579: gamma-aminobutyric acid receptor-associated protein [K08341]
* 135690668: gamma-aminobutyric acid receptor-associated protein-like 2 [K08341]
* 135684824: cysteine protease ATG4B-like [K08342; EC 3.4.22.-]
* 135694432: cysteine protease atg4da-like [K08342; EC 3.4.22.-]
* 135684575: ubiquitin-like-conjugating enzyme ATG3 [K08343]
* 135682720: immunoglobulin-binding protein 1-like [K17606]
* 135694334: ubiquitin-like-conjugating enzyme ATG10 [K17888]
* 135684241: autophagy-related protein 16-1-like [K17890]
* 135692844: autophagy-related protein 2 homolog B-like [K17906]
* 135682748: LOW QUALITY PROTEIN: autophagy-related protein 9A-like [K17907]
* 135692286: WD repeat domain phosphoinositide-interacting protein 2-like [K17908]
* 135680771: autophagy-related protein 101-like [K19730]
